Fatty acid metabolism in Papilio xuthus

Class: Lipid metabolism. Proteins placed by automatic annotation (unreviewed entries).

Other members. Genes: RR46_13010 (A0A194PRT1)
